xylitol degradation

Organism: Glycine max
Source: SoyCyc table of 20230103 (computationally predicted pathway/genome database)

Reaction steps:
1. NAD+ + xylitol => D-xylulose + NADH + H+ (EC 1.1.1.9; D-XYLULOSE-REDUCTASE-RXN)
   enzyme: xylitol dehydrogenase, encoded by Glyma.17G107900
2. D-xylulose + ATP => H+ + D-xylulose 5-phosphate + ADP (EC 2.7.1.17; XYLULOKIN-RXN)
   enzyme: xylulokinase, encoded by Glyma.04G088400, Glyma.06G090401

Genes (3): Glyma.17G107900, Glyma.04G088400, Glyma.06G090401

Identifier: LARABITOLUTIL-PWY
Synonyms: L-arabitol and xylitol utilization; L-arabitol and xylitol degradation
Pathway class: Xylitol Degradation
Linked pathways: D-xylulose 5-phosphate -> pentose phosphate pathway (non-oxidative branch)
Evidence in the reference record: computational
